Pathway: Peroxisome - Taylorella asinigenitalis MCE3
KEGG pathway tas04146
Organism: Taylorella asinigenitalis MCE3 (Prokaryotes > Bacteria > Betaproteobacteria > Taylorella)
The steps and any description are KEGG's general ones. This genome's genes are matched to them by orthology.
Class: Cellular Processes > Transport and catabolism

## Genes
TASI_0396: Isocitrate dehydrogenase [NADP] [K00031; EC 1.1.1.42]
TASI_1292: Catalase [K03781; EC 1.11.1.6]
TASI_0915: Superoxide dismutase (Fe) [K04564; EC 1.15.1.1]
